Exchange and demand reactions in Spongiibacter marinus DSM 19753
Subsystem of EMBL GEMs Spongiibacter marinus DSM 19753, a genome-scale metabolic model of Spongiibacter marinus DSM 19753. It holds 136 reactions.

Boundary reactions, extracellular space, both ways: (R)-Propane-1,2-diol; (S)-Propane-1,2-diol; H2O; H+; D-Glycerate 2-phosphate; L-Leucine; 3-Methylbutanoic acid; 3-Phospho-D-glycerate; L-Alanine; 4-Hydroxy-L-threonine; Chloride; Acetaldehyde; Acetate; Cis-Aconitate; Phosphate; R Acetoin; Ammonium; L-Malate; L-Asparagine; D-Alanine; Glycine; L-Arginine; Cys-Gly; D Arabinose; Fe3+; L-Lysine; L-Aspartate; Arsenite; Arsenate; Potassium; L-Proline; Cellobiose; Methanol; Butanol; Butyrate (n-C4:0); Benzoate; Calcium; 1,5-Diaminopentane; Choline sulfate; Citrate; L-Citrulline; Magnesium; Mn2+; Co2+; Zinc; Formate; Oxalate; CO2; Cytosine; Cu2+; Cu+; O2; L-Cystathionine; L-Glutamate; Diacetyl; Decanoate (n-C10:0); Dihydroxyacetone; Deoxyribose; D-Serine; D-Galacturonate; Ethanolamine; Ethanol; H2; Fe2+; Enterochelin; Fe-enterobactin; Formamide; D-Fructose; Sn-Glycero-3-phosphoethanolamine; Glycerophosphoglycerol; D-Galactose; Reduced glutathione; D-Gluconate; D-Glucarate; D-Glucuronate; D-Glyceraldehyde; Glycine betaine; Glycolate; Glycerol; Oxidized glutathione; Hydrogen peroxide; Guanine; Hydrogen sulfide; 3-hydroxycinnamic acid; L-Histidine; 4-Hydroxyphenylacetate; Hypoxanthine; Hexanoate (n-C6:0); Taurine; Isocitrate; L-Idonate; L-Isoleucine; KDO(2)-lipid IV(A); Lactose; KDO(2)-lipid (A); L-Lactate; D-Mannose; Melibiose; Molybdate; Undecaprenyl diphosphate; NMN; Nitrite; N Ribosylnicotinamide C11H15N2O5; Nitrate; Nitric oxide; Oxaloacetate; Undecaprenyl diphosphate galactose-rhamnose-mannose-abequose-acetyl; Octanoate (n-C8:0); Phenylacetic acid; Phthiocerol dimycocerosate A (Mtb); Propionate (n-C3:0); L-Prolinylglycine; Putrescine; Pyruvate; Sulfate; L-Valine; Raffinose; Spermidine; Urea; Salmochelin-S4-Fe-III; Salmochelin-S4; Shikimate; Sulfur; D-tartrate; Tetrathionate; Toluene; Trehalose; Thiosulfate; Undecaprenyl phosphate.
Boundary reactions, cytosol, leaves the system: 2-Octaprenyl-6-hydroxyphenol; 4-Hydroxy-benzyl alcohol; 5'-deoxyribose; Bis-molybdopterin guanine dinucleotide; Heme O; Lipoate (protein bound); Siroheme.